Organism: Trichoplax adhaerens. Proteins placed by automatic annotation (unreviewed entries).

Sub-pathway: 5-phospho-alpha-D-ribose 1-diphosphate from D-ribose 5-phosphate (route I)
Step 1 of 1: ribose-phosphate diphosphokinase (EC 2.7.6.1). Genes: TRIADDRAFT_25357 (B3RXQ0)
  D-ribose 5-phosphate + ATP = 5-phospho-alpha-D-ribose 1-diphosphate + AMP + H(+) [RHEA:15609]

Pathway: 5-phospho-alpha-D-ribose 1-diphosphate biosynthesis (metabolic intermediate biosynthesis) in Trichoplax adhaerens.
